Gut microbiome atlas model msp_0272: D-Alanine metabolism
Organism: unclassified Blautia (metagenomic species pangenome msp_0272)
3 reactions.
The model file names no subsystems; reactions are grouped by the subsystem or pathway that their identifiers have in BiGG, VMH, KEGG or MetaCyc, so a group may be only a fragment of its pathway.

- L-Alanine <=> D-Alanine in the cytosol. L-Alanine racemase (EC 5.1.1.1), no gene assigned.
- 2-Oxoglutarate + D-Alanine <=> Pyruvate + D-Glutamate in the cytosol. D-Alanine:2-oxoglutarate aminotransferase (EC 2.6.1.21), no gene assigned.
- ATP + 2 D-Alanine => ADP + Phosphate + H+ + Ala-Ala in the cytosol. D-AlanineD-Alanine ligase (ADP-forming) (EC 6.3.2.4), no gene assigned.